A KEGG organism pathway
Organism: Spiroplasma apis (Prokaryotes > Bacteria > Mycoplasmatota > Spiroplasma)
The steps and any description are KEGG's general ones. This genome's genes are matched to them by orthology.

## Reactions
L-Selenocysteine => L-Alanine + Hydrogen selenide. L-Selenocysteine + Reduced acceptor <=> Hydrogen selenide + L-Alanine + Acceptor (R03599, EC 4.4.1.16). Catalysed by cysteine desulfurase / selenocysteine lyase: sufS (SAPIS_v1c07820).
Hydrogen selenide => Selenophosphoric acid. ATP + Hydrogen selenide + H2O <=> AMP + Selenophosphoric acid + Orthophosphate (R03595, EC 2.7.9.3). Catalysed by selenide, water dikinase: selD (SAPIS_v1c05130).
L-Seryl-tRNA(Sec) + Selenophosphoric acid => L-Selenocysteinyl-tRNA(Sec). L-Seryl-tRNA(Sec) + Selenophosphoric acid <=> L-Selenocysteinyl-tRNA(Sec) + Orthophosphate (R08219, EC 2.9.1.1). Catalysed by L-seryl-tRNA(Ser) seleniumtransferase: selA (SAPIS_v1c05120).
L-Selenomethionine => Selenomethionyl-tRNA(Met). ATP + L-Selenomethionine + tRNA(Met) <=> AMP + Diphosphate + Selenomethionyl-tRNA(Met) (R04773, EC 6.1.1.10). Catalysed by methionyl-tRNA synthetase: metS (SAPIS_v1c09790).
Selenite => Hydrogen selenide. Hydrogen selenide + 3 NADP+ + 3 H2O <=> Selenite + 3 NADPH + 5 H+ (R03596, EC 1.8.1.9). Catalysed by thioredoxin reductase (NADPH): trxB (SAPIS_v1c00650).
Methylselenic acid => Methaneselenol. 2 NADPH + 2 H+ + Methylselenic acid <=> 2 NADP+ + 2 H2O + Methaneselenol (R09372, EC 1.8.1.9). Catalysed by thioredoxin reductase (NADPH): trxB.

This pathway is Selenocompound metabolism - Spiroplasma apis.
KEGG pathway sapi00450
Class: Metabolism > Metabolism of other amino acids
